A KEGG organism pathway
Organism: Mycoplasmoides pneumoniae FH (Prokaryotes > Bacteria > Mycoplasmatota > Mycoplasmoides)
Derived from the reference map by orthology, which does not show that the pathway is active here.

## Genes
* eno (MPNE_0707): phosphopyruvate hydratase [K01689; EC 4.2.1.11]
* rnr (MPNE_0275): ribonuclease R [K12573; EC 3.1.13.1]
* MPNE_0301: HDIG domain protein [K18682; EC 3.1.-.-]
* MPNE_0726: conserved hypothetical protein [K12574; EC 3.1.-.-]
* MPNE_0315: putative ribonuclease J 1 [K12574; EC 3.1.-.-]
* MPNE_0344: phosphofructokinase [K00850; EC 2.7.1.11]
* dnaK (MPNE_0508): chaperone protein DnaK [K04043]
* groL (MPNE_0675): chaperonin GroL [K04077; EC 5.6.1.7]

This pathway is RNA degradation - Mycoplasmoides pneumoniae FH.
KEGG pathway mpj03018
Class: Genetic Information Processing > Folding, sorting and degradation
